Organism: Talaromyces islandicus. Proteins placed by automatic annotation (unreviewed entries).

Sub-pathway: D-glucuronate from myo-inositol
Step 1 of 1: inositol oxygenase (EC 1.13.99.1). Genes: PISL3812_03765 (A0A0U1LTN5)
  myo-inositol + O2 = D-glucuronate + H2O + H(+) [RHEA:23696]

Pathway: myo-inositol degradation into D-glucuronate (polyol metabolism) in Talaromyces islandicus.
